Organism: Phaeovibrio sulfidiphilus. Proteins placed by automatic annotation (unreviewed entries).

Member: fructose-bisphosphate aldolase (EC 4.1.2.13). Genes: IHV25_02975 (A0A8J6YUF6)
  beta-D-fructose 1,6-bisphosphate = D-glyceraldehyde 3-phosphate + dihydroxyacetone phosphate [RHEA:14729]

Pathway: Calvin cycle (carbohydrate biosynthesis) in Phaeovibrio sulfidiphilus.
